A pathway in Pan troglodytes.

How the pathway is wired:
- Benzoic acid + ATP is converted to Benzoyl-AMP + Phosphate
- Benzoyl-AMP is converted to AMP
- Benzoyl-AMP is converted to Benzoyl-CoA (catalysed by ACSS2)
- Benzoyl-CoA leads to Coenzyme A
- Benzoyl-CoA is converted to Hippuric acid (catalysed by GLYAT:GLYATL2:GLYATL1 complex)
- Acetyl CoA is converted to Benzoyl-CoA
- Glycine leads to Hippuric acid

Members (4): GLYAT, GLYATL2, ACSS2, GLYATL1

Compounds: Hippuric acid (HMDB0000714), Coenzyme A (HMDB0001423), Phosphate (HMDB0001429), Acetyl CoA (CAS 72-89-9), Glycine (HMDB0000123), ATP (HMDB0000538), Benzoic acid (ChEBI 30746), Benzoyl-CoA (HMDB0002252), AMP (HMDB0000045), Benzoyl-AMP (ChEBI 156046)

This is the pathway: Amino acid conjugation of benzoic acid
Organism: Pan troglodytes. WikiPathways WP521.
This pathway was inferred from Homo sapiens pathway WP521.gpml (WP521_r140874) with a 100.0% conversion rate.
Classified as: glycine metabolic pathway; xenobiotic metabolic pathway

Despite being the first conjugation reaction demonstrated in humans, amino acid conjugation as a route of metabolism of xenobiotic carboxylic acids is not well characterised. This is principally due to the small number and limited structural diversity of xenobiotic substrates for amino acid conjugation. Unlike CYP and uridine 5′-diphosphate glucuronosyltransferase, which are localised in the endoplasmic reticulum, the enzymes of amino acid conjugation reside in mitochondria. Unique among drug metabolism pathways, amino acid conjugation involves initial formation of a xenobiotic acyl-CoA thioester that is then conjugated principally with glycine in humans. 

Exogenously administered benzoic acid is metabolised to hippuric acid with a conjugation reaction in humans (as discovered in the first metabolism study in humans).

Notes on components:
- Benzoyl-AMP: Benzoic acid AMP ester
References:
- Knights KM et al. (2007) Amino acid conjugation: contribution to the metabolism and toxicity of xenobiotic carboxylic acids. Expert Opin Drug Metab Toxicol. PMID 17428148